A KEGG organism pathway
Organism: Roseovarius sp. AK1035 (Prokaryotes > Bacteria > Alphaproteobacteria > Roseovarius)
The steps and any description are KEGG's general ones. This genome's genes are matched to them by orthology.

[Reactions]
  1-Hydroxymethylnaphthalene => 1-Naphthaldehyde. 1-Hydroxymethylnaphthalene + NAD+ <=> 1-Naphthaldehyde + NADH + H+ (R06917, EC 1.1.1.1). Catalysed by S-(hydroxymethyl)glutathione dehydrogenase / alcohol dehydrogenase: RAK1035_0835, RAK1035_1699; alcohol dehydrogenase, propanol-preferring: RAK1035_2337.
  (2-Naphthyl)methanol => 2-Naphthaldehyde. (2-Naphthyl)methanol + NAD+ <=> 2-Naphthaldehyde + NADH + H+ (R06927, EC 1.1.1.1). Catalysed by S-(hydroxymethyl)glutathione dehydrogenase / alcohol dehydrogenase: RAK1035_0835, RAK1035_1699; alcohol dehydrogenase, propanol-preferring: RAK1035_2337.

This pathway is Naphthalene degradation - Roseovarius sp. AK1035.
KEGG pathway rok00626
Class: Metabolism > Xenobiotics biodegradation and metabolism
